Organism: Heterotrigona itama. Proteins placed by automatic annotation (unreviewed entries).

Other members. Genes: MHI_LOCUS72918 (A0A6V7GTH1), MHI_LOCUS130856 (A0A6V7GYJ2)

Pathway: L-lysine degradation via saccharopine pathway (amino-acid degradation) in Heterotrigona itama.
